Organism: Glycine max
Source: MapMan bin assignment (MapMan store resource 533)

Genes assigned to this bin (7):
- LOC100788124 (F-box/kelch-repeat protein At1g55270)
- LOC100796811 (F-box/kelch-repeat protein At1g55270)
- glyma.19g002200
- LOC100782411 (F-box/kelch-repeat protein At1g55270)
- LOC100781966 (F-box/kelch-repeat protein At1g55270)
- glyma.09g019400
- LOC100780827 (F-box/kelch-repeat protein At1g55270)

MapMan bin: Secondary metabolism > phenolics > p-coumaroyl-CoA biosynthesis > phenylalanine ammonia lyase activity > substrate(PAL) adaptor of regulatory SCF ubiquitin ligase (SAGL1)
Identifier: 9.2.1.1.3
Parent bin: Secondary metabolism > phenolics > p-coumaroyl-CoA biosynthesis > phenylalanine ammonia lyase activity
